Glycolysis in Odoribacter splanchnicus DSM 20712

Genome GCF_000190535.1 (Bacteroidota); 12 of 18 orthologous groups present.

- Pgi, Glucose-6-phosphate isomerase (COG0166; EC 5.3.1.9): ODOSP_RS03260 (WP_013610982.1, 442 aa)
  alpha-D-glucose 6-phosphate = beta-D-fructose 6-phosphate
- PfkA, 6-phosphofructokinase, ATP- or PPi-dependent (COG0205; EC 2.7.1.11;EC 2.7.1.90): ODOSP_RS01775 (WP_013610701.1, 326 aa), ODOSP_RS03265 (WP_013610983.1, 403 aa), ODOSP_RS16330 (WP_013613396.1, 395 aa)
  beta-D-fructose 6-phosphate + ATP = beta-D-fructose 1,6-bisphosphate + ADP + H(+); beta-D-fructose 6-phosphate + diphosphate = beta-D-fructose 1,6-bisphosphate + phosphate + H(+)
- RbsK, 6-phosphofructokinase, ribokinase family (COG0524; EC 2.7.1.11): ODOSP_RS02840 (WP_013610903.1, 294 aa)
  beta-D-fructose 6-phosphate + ATP = beta-D-fructose 1,6-bisphosphate + ADP + H(+)
- Fba, Fructose bisphosphate aldolase, class II (COG0191; EC 4.1.2.13): ODOSP_RS14470 (WP_013613047.1, 331 aa)
  beta-D-fructose 1,6-bisphosphate = D-glyceraldehyde 3-phosphate + dihydroxyacetone phosphate
- FbaB, Fructose bisphosphate aldolase, class IA (COG1830; EC 4.1.2.13): ODOSP_RS03490 (WP_013611026.1, 353 aa)
  beta-D-fructose 1,6-bisphosphate = D-glyceraldehyde 3-phosphate + dihydroxyacetone phosphate
- TpiA, Triosephosphate isomerase (COG0149; EC 5.3.1.1): ODOSP_RS05575 (WP_013611407.1, 255 aa)
  D-glyceraldehyde 3-phosphate = dihydroxyacetone phosphate
- GapA, Glyceraldehyde-3-phosphate dehydrogenase (COG0057; EC 1.2.1.12): ODOSP_RS00240 (WP_013610408.1, 334 aa), ODOSP_RS00245 (WP_013610410.1, 346 aa)
  D-glyceraldehyde 3-phosphate + phosphate + NAD(+) = (2R)-3-phospho-glyceroyl phosphate + NADH + H(+)
- Pgk, 3-phosphoglycerate kinase (COG0126; EC 2.7.2.3): ODOSP_RS14230 (WP_013613002.1, 419 aa)
  (2R)-3-phosphoglycerate + ATP = (2R)-3-phospho-glyceroyl phosphate + ADP
- GpmA, Phosphoglycerate mutase, BPG-dependent (COG0588; EC 5.4.2.11): ODOSP_RS03485 (WP_013611025.1, 248 aa)
  (2R)-2-phosphoglycerate = (2R)-3-phosphoglycerate
- GpmI, Phosphoglycerate mutase, BPG-independent (COG0696; EC 5.4.2.12): ODOSP_RS16850 (WP_013613499.1, 506 aa)
  (2R)-2-phosphoglycerate = (2R)-3-phosphoglycerate
- Eno, Enolase (COG0148; EC 4.2.1.11): ODOSP_RS11590 (WP_013612491.1, 430 aa)
  (2R)-2-phosphoglycerate = phosphoenolpyruvate + H2O
- PykF, Pyruvate kinase (COG0469; EC 2.7.1.40): ODOSP_RS08945 (WP_013612016.1, 465 aa)
  pyruvate + ATP = phosphoenolpyruvate + ADP + H(+)
Not found in this genome: Glk (COG0837), Hxk (COG5026), OxdD (COG2140), Pfk2 (COG4809), Fba1 (COG3588), ApgM (COG3635)
